MapMan bin: Protein biosynthesis > organelle machinery > plastidial ribosome biogenesis > large ribosomal subunit proteome > component bL27c
Species: Oryza sativa Japonica Group
Database: MapMan bin assignment (MapMan store resource 541)
Identifier: 17.6.2.2.23
Parent bin: Protein biosynthesis > organelle machinery > plastidial ribosome biogenesis > large ribosomal subunit proteome

Genes assigned to this bin (1):
- LOC4327257 (50S ribosomal protein L27, chloroplastic-like)
